# Cell wall organisation > hemicellulose > xylan > biosynthesis > glucuronosyltransferase activities > glucuronoxylan glucuronosyltransferase (IRX7)

Organism: Coffea canephora
Source: MapMan bin assignment (PLAZA 5.0)

Genes assigned to this bin (1):
- Cc01_g10400

Identifier: 21.2.2.1.2.2
Parent bin: Cell wall organisation > hemicellulose > xylan > biosynthesis > glucuronosyltransferase activities
